Myo-inositol biosynthesis in Collichthys lucidus

Class: Polyol metabolism. Proteins placed by automatic annotation (unreviewed entries).

Sub-pathway: myo-inositol from D-glucose 6-phosphate
Step 1 of 2: inositol-3-phosphate synthase (EC 5.5.1.4). Genes: D9C73_020972 (A0A4U5VGF7), D9C73_020945 (A0A4U5VIC8)
  D-glucose 6-phosphate = 1D-myo-inositol 3-phosphate [RHEA:10716]
Step 2 of 2: inositol-phosphate phosphatase (EC 3.1.3.25). Genes: D9C73_014565 (A0A4U5UVF2), D9C73_021662 (A0A4U5VGZ6)
  a myo-inositol phosphate + H2O = myo-inositol + phosphate [RHEA:24056]
Step 2 of 2: inositol-phosphate phosphatase (EC 3.1.3.25); D-galactose 1-phosphate phosphatase (EC 3.1.3.94). Genes: D9C73_021661 (A0A4U5VGZ9)
  a myo-inositol phosphate + H2O = myo-inositol + phosphate [RHEA:24056]
  glycerol 2-phosphate + H2O = glycerol + phosphate [RHEA:13105]
  1D-myo-inositol 5-phosphate + H2O = myo-inositol + phosphate [RHEA:44156]
  1D-myo-inositol 1-phosphate + H2O = myo-inositol + phosphate [RHEA:27670]
  1D-myo-inositol 6-phosphate + H2O = myo-inositol + phosphate [RHEA:44160]
  alpha-D-galactose 1-phosphate + H2O = D-galactose + phosphate [RHEA:29315]
  1D-myo-inositol 2-phosphate + H2O = myo-inositol + phosphate [RHEA:44152]
  adenosine 2'-phosphate + H2O = adenosine + phosphate [RHEA:37343]
  alpha-D-glucose 1-phosphate + H2O = D-glucose + phosphate [RHEA:19933]
  1D-myo-inositol 3-phosphate + H2O = myo-inositol + phosphate [RHEA:30739]
  1D-myo-inositol 4-phosphate + H2O = myo-inositol + phosphate [RHEA:30735]
  D-glucose 6-phosphate + H2O = D-glucose + phosphate [RHEA:16689]
  beta-D-fructose 1-phosphate + H2O = D-fructose + phosphate [RHEA:35603]
  scyllo-inositol 1-phosphate + H2O = scyllo-inositol + phosphate [RHEA:82131]
Step 2 of 2: inositol-phosphate phosphatase (EC 3.1.3.25); D-galactose 1-phosphate phosphatase (EC 3.1.3.94). Genes: D9C73_014559 (A0A4V6ASX1)
  a myo-inositol phosphate + H2O = myo-inositol + phosphate [RHEA:24056]
  adenosine 2'-phosphate + H2O = adenosine + phosphate [RHEA:37343]
  1D-myo-inositol 6-phosphate + H2O = myo-inositol + phosphate [RHEA:44160]
  alpha-D-glucose 1-phosphate + H2O = D-glucose + phosphate [RHEA:19933]
  glycerol 2-phosphate + H2O = glycerol + phosphate [RHEA:13105]
  1D-myo-inositol 2-phosphate + H2O = myo-inositol + phosphate [RHEA:44152]
  1D-myo-inositol 1-phosphate + H2O = myo-inositol + phosphate [RHEA:27670]
  alpha-D-galactose 1-phosphate + H2O = D-galactose + phosphate [RHEA:29315]
  1D-myo-inositol 5-phosphate + H2O = myo-inositol + phosphate [RHEA:44156]
  1D-myo-inositol 4-phosphate + H2O = myo-inositol + phosphate [RHEA:30735]
  1D-myo-inositol 3-phosphate + H2O = myo-inositol + phosphate [RHEA:30739]
  beta-D-fructose 1-phosphate + H2O = D-fructose + phosphate [RHEA:35603]
  D-glucose 6-phosphate + H2O = D-glucose + phosphate [RHEA:16689]
  scyllo-inositol 1-phosphate + H2O = scyllo-inositol + phosphate [RHEA:82131]
